KBase model GCF_000196515.1: Exchange and demand reactions
Organism: 'Nostoc azollae' 0708
56 reactions.

Boundary reactions, extracellular space, leaves the system: Arsenate; Gly-Gln; CO2; Gly-Tyr; Gly-Phe; ala-L-asp-L; Gly-Cys; Gly-Leu; ala-L-glu-L; L-Aspartate; L-Isoleucine; Hg2+; gly-glu-L; met-L-ala-L; L-Lactate; Nicotinamide ribonucleotide; Ala-His; Gly-Met; L-Leucine; Cys-Gly; Spermidine; H2S2O3; ala-L-Thr-L; Ala-Gln; L-Valine; Cd2+; Arsenite; gly-pro-L; L-alanylglycine; Ala-Leu; BIOT; gly-asn-L; L-Glutamate; gly-asp-L; PPi; Putrescine; Pb.

Boundary reactions, extracellular space, both ways: Co2+; Zn2+; Mg; Cl-; Mn2+; fe3; D-Glucose; NH3; Na+; Phosphate; Ca2+; K+; O2; H+; H2O; Cu2+; Sulfate.

Boundary reactions, cytosol, leaves the system: glycogen(n-1); Biomass.